(R)-pantothenate biosynthesis in Nitrosomonas oligotropha

Class: Cofactor biosynthesis. Proteins placed by automatic annotation (unreviewed entries).

Sub-pathway: (R)-pantoate from 3-methyl-2-oxobutanoate
Step 1 of 2: 3-methyl-2-oxobutanoate hydroxymethyltransferase (EC 2.1.2.11). Genes: panB (SAMN05216333_101146, A0A1H8JBS4)
  (6R)-5,10-methylene-5,6,7,8-tetrahydrofolate + 3-methyl-2-oxobutanoate + H2O = 2-dehydropantoate + (6S)-5,6,7,8-tetrahydrofolate [RHEA:11824]

Sub-pathway: (R)-pantothenate from (R)-pantoate and beta-alanine
Step 1 of 1: pantoate--beta-alanine ligase (AMP-forming) (EC 6.3.2.1). Genes: panC (SAMN05216333_101145, A0A1H8JA07)
  (R)-pantoate + beta-alanine + ATP = (R)-pantothenate + AMP + diphosphate + H(+) [RHEA:10912]
